Organism: Amphibacillus xylanus NBRC 15112, genome GCF_000307165.1 (Bacilli); 9 of 27 orthologous groups of one pathway present.

- GspE, Type II secretion system/type IV pilus assembly ATPase GspE/PulE/PilB (COG2804): AXY_RS05195 (WP_015009740.1, 538 aa), AXY_RS05950 (WP_015009888.1, 366 aa)
- GspF, Type II secretion system/type IV pilus membrane platform protein GspF/PulF/PilC (COG1459): AXY_RS05205 (WP_015009742.1, 400 aa), AXY_RS05945 (WP_015009887.1, 340 aa)
- GspL, Type II secretion system/type IV pilus alignment protein GspL/PulL/PilM (COG4972): AXY_RS05220 (WP_015009745.1, 320 aa)
- GspM, Type II secretion system/type IV pilus alignment protein GspM/PulM/PilN (COG3166): AXY_RS05225 (WP_015009746.1, 182 aa)
- GspO, Type II secretion system/type IV prepilin peptidase GspO/PulO/PilD (COG1989): AXY_RS05215 (WP_015009744.1, 251 aa)
- GspO, Type II secretion system/type IV prepilin peptidase GspO/PulO/PilD (COG2165): AXY_RS05210 (WP_015009743.1, 124 aa), AXY_RS05935 (WP_015009885.1, 146 aa)
- PilT, Type IV pilus retraction ATPase PilT/PilU (COG2805): AXY_RS05200 (WP_015009741.1, 344 aa)
- PilV, Type IV pilus minor pilin/pseudopilin PilV (COG4967): AXY_RS12260 (WP_015009737.1, 154 aa)
- PilX, Type IV pilus assembly protein PilX (COG4726): AXY_RS05190 (WP_015009739.1, 504 aa)
Not found in this genome: EpsS (COG6003), FimT (COG4970), GspC (COG3031), GspD (COG1450), GspN (COG6001), GspS (COG6002), ComE (COG4796), PulJ (COG4795), PilO (COG3167), FimV (COG3170), PilA (COG4969), PilE (COG4968), PilF (COG3063), PilJ (COG6004), PilW (COG4966), PilY1 (COG3419), PilX2 (COG6006), PilY2 (COG6005)

Pathway or system: Type II secretion/Type IV pili.
